Isoleucine, leucine, valine biosynthesis in Paenibacillus polymyxa SC2

Genome GCF_000164985.3 (Bacilli); 10 of 11 orthologous groups present.

- IlvA, Threonine deaminase (COG1171; EC 4.3.1.19): PPSC2_RS33095 (WP_025676833.1, 428 aa)
  L-threonine = 2-oxobutanoate + NH4(+)
- IlvB, Acetolactate synthase large subunit (COG0028; EC 2.2.1.6): PPSC2_RS29125 (WP_013368716.1, 566 aa), PPSC2_RS35795 (WP_013370079.1, 581 aa), PPSC2_RS39450 (WP_172800005.1, 567 aa), PPSC2_RS39470 (WP_013370864.1, 574 aa)
  2 pyruvate + H(+) = (2S)-2-acetolactate + CO2
- IlvH, Acetolactate synthase small subunit (COG0440; EC 2.2.1.6): PPSC2_RS35800 (WP_013370080.1, 161 aa)
  2 pyruvate + H(+) = (2S)-2-acetolactate + CO2
- IlvC, Ketol-acid reductoisomerase (COG0059; EC 1.1.1.86): PPSC2_RS35805 (WP_013309387.1, 330 aa)
  (1) (2R)-2,3-dihydroxy-3-methylbutanoate + NADP(+) = (2S)-2-acetolactate + NADPH + H(+). (2) (2R,3R)-2,3-dihydroxy-3-methylpentanoate + NADP(+) = (S)-2-ethyl-2-hydroxy-3-oxobutanoate + NADPH + H(+)
- IlvD, Dihydroxyacid dehydratase (COG0129; EC 4.2.1.9): PPSC2_RS47670 (WP_016324645.1, 562 aa)
  (2R)-2,3-dihydroxy-3-methylbutanoate = 3-methyl-2-oxobutanoate + H2O
- LeuA, Isopropylmalate synthase (COG0119; EC 2.3.3.13): PPSC2_RS35810 (WP_013370081.1, 513 aa), PPSC2_RS37770 (WP_013370504.1, 538 aa), PPSC2_RS41855 (WP_013371372.1, 514 aa)
  3-methyl-2-oxobutanoate + acetyl-CoA + H2O = (2S)-2-isopropylmalate + CoA + H(+)
- LeuC, 3-isopropylmalate dehydratase large subunit (COG0065; EC 4.2.1.33): PPSC2_RS42940 (WP_013371599.1, 474 aa)
  (2R,3S)-3-isopropylmalate = (2S)-2-isopropylmalate
- LeuD, 3-isopropylmalate dehydratase small subunit (COG0066; EC 4.2.1.33): PPSC2_RS42935 (WP_013371598.1, 200 aa)
  (2R,3S)-3-isopropylmalate = (2S)-2-isopropylmalate
- IlvE, Branched-chain amino acid aminotransferase (COG0115; EC 2.6.1.42): PPSC2_RS29060 (WP_013368703.1, 295 aa), PPSC2_RS48030 (WP_013372655.1, 294 aa)
  L-leucine + 2-oxoglutarate = 4-methyl-2-oxopentanoate + L-glutamate
- AspB, Alanine aminotransferase (COG0436; EC 2.6.1.2): PPSC2_RS35915 (WP_228392920.1, 389 aa), PPSC2_RS37955 (WP_013370543.1, 394 aa), PPSC2_RS43025 (WP_013371616.1, 393 aa), PPSC2_RS46160 (WP_013372267.1, 387 aa), PPSC2_RS46805 (WP_013372403.1, 391 aa), PPSC2_RS48950 (WP_013372850.1, 432 aa)
  L-alanine + 2-oxoglutarate = pyruvate + L-glutamate
Not found in this genome: TyrB (COG1448)
